Pathway: Ubiquinone and other terpenoid-quinone biosynthesis - Alysiella filiformis
KEGG pathway aff00130
Organism: Alysiella filiformis (Prokaryotes > Bacteria > Betaproteobacteria > Alysiella)
The steps and any description are KEGG's general ones. This genome's genes are matched to them by orthology.
Class: Metabolism > Metabolism of cofactors and vitamins

Ubiquinone (UQ), also called coenzyme Q, and plastoquinone (PQ) are electron carriers in oxidative phosphorylation and photosynthesis, respectively. The quinoid nucleus of ubiquinone is derived from the shikimate pathway; 4-hydroxybenzoate is directly formed from chorismate in bacteria, while it can be formed from either chorismate or tyrosine in yeast. The following biosynthesis of terpenoid moiety involves reactions of prenylation, decarboxylation, and three hydroxylations alternating with three methylations. The order of these reactions are somewhat different between bacteria and yeast. Phylloquinone (vitamin K1), menaquinone (vitamin K2), and tocopherol (vitamin E) are fat-soluble vitamins. Phylloquinone is a compound present in all photosynthetic plants serving as a cofactor for photosystem I-mediated electron transport. Menaquinone is an obligatory component of the electron-transfer pathway in bacteria.

Ubiquinone biosynthesis, prokaryotes, chorismate (+ polyprenyl-PP) => ubiquinol (module M00117, partly present):
Step 1: Chorismate <=> 4-Hydroxybenzoate. 4-Hydroxybenzoate + Pyruvate <=> Chorismate (R01302, EC 4.1.3.40). Catalysed by chorismate lyase: H3L97_07375.
Step 2: 4-Hydroxybenzoate + all-trans-Polyprenyl diphosphate => 4-Hydroxy-3-polyprenylbenzoate. all-trans-Polyprenyl diphosphate + 4-Hydroxybenzoate <=> 4-Hydroxy-3-polyprenylbenzoate + Diphosphate (R05000, EC 2.5.1.39). Catalysed by 4-hydroxybenzoate polyprenyltransferase: ubiA (H3L97_08690).
Step 3: 4-Hydroxy-3-polyprenylbenzoate => 2-Polyprenylphenol. 2-Polyprenylphenol + CO2 <=> 4-Hydroxy-3-polyprenylbenzoate (R04985, EC 4.1.1.98). Catalysed by 4-hydroxy-3-polyprenylbenzoate decarboxylase: ubiD (H3L97_09550); flavin prenyltransferase: H3L97_06925.
Step 4: 2-Polyprenylphenol => 2-Polyprenyl-6-hydroxyphenol. Reaction R08768. No gene is listed for this step.
Step 5: 2-Polyprenyl-6-hydroxyphenol => 2-Polyprenyl-6-methoxyphenol. 2-Polyprenyl-6-hydroxyphenol + S-Adenosyl-L-methionine <=> 2-Polyprenyl-6-methoxyphenol + S-Adenosyl-L-homocysteine (R08769, EC 2.1.1.222). Catalysed by 2-polyprenyl-6-hydroxyphenyl methylase / 3-demethylubiquinone-9 3-methyltransferase: ubiG (H3L97_03355).
Step 6: 2-Polyprenyl-6-methoxyphenol => 2-Methoxy-6-all-trans-polyprenyl-1,4-benzoquinol. Reaction R12658. No gene is listed for this step.
Step 7: 2-Methoxy-6-all-trans-polyprenyl-1,4-benzoquinol => 5-Methoxy-2-methyl-3-(all-trans-polyprenyl)benzene-1,4-diol. S-Adenosyl-L-methionine + 2-Methoxy-6-all-trans-polyprenyl-1,4-benzoquinol <=> S-Adenosyl-L-homocysteine + 5-Methoxy-2-methyl-3-(all-trans-polyprenyl)benzene-1,4-diol (R09737, EC 2.1.1.201). Catalysed by demethylmenaquinone methyltransferase / 2-methoxy-6-polyprenyl-1,4-benzoquinol methylase: ubiE (H3L97_03545).
Step 8: 5-Methoxy-2-methyl-3-(all-trans-polyprenyl)benzene-1,4-diol => 3-Demethylubiquinol. Reaction R12067. No gene is listed for this step.
Step 9: 3-Demethylubiquinol => Ubiquinol. S-Adenosyl-L-methionine + 3-Demethylubiquinol <=> S-Adenosyl-L-homocysteine + Ubiquinol (R12657, EC 2.1.1.64). Catalysed by 2-polyprenyl-6-hydroxyphenyl methylase / 3-demethylubiquinone-9 3-methyltransferase: ubiG.

Further reactions:
  Demethylmenaquinol => Menaquinol. Demethylmenaquinol + S-Adenosyl-L-methionine <=> Menaquinol + S-Adenosyl-L-homocysteine (R09736, EC 2.1.1.163). Catalysed by demethylmenaquinone methyltransferase / 2-methoxy-6-polyprenyl-1,4-benzoquinol methylase: ubiE.
  2-Polyprenyl-6-methoxy-1,4-benzoquinone + S-Adenosyl-L-methionine <=> 2-Polyprenyl-3-methyl-6-methoxy-1,4-benzoquinone + S-Adenosyl-L-homocysteine (R08774). Catalysed by demethylmenaquinone methyltransferase / 2-methoxy-6-polyprenyl-1,4-benzoquinol methylase: ubiE.
